Proteasomal Pup-dependent pathway in Planomonospora parontospora subsp. sphaerica

Class: Protein degradation. Proteins placed by automatic annotation (unreviewed entries).

Other members. Genes: prcB (PS9374_04350, A0A161LMS3), pup (PS9374_04348, A0A161MC50), prcA (PS9374_04351, A0A171DIF0), pafA (PS9374_04353, A0A171DIF3)
